Organism: Streptomyces longwoodensis. Proteins placed by automatic annotation (unreviewed entries).

Member: N-acylneuraminate cytidylyltransferase (EC 2.7.7.43). Genes: AQJ30_29550 (A0A101QR08)
  an N-acylneuraminate + CTP = a CMP-N-acyl-beta-neuraminate + diphosphate [RHEA:11344]

Pathway: N-acetylneuraminate metabolism (amino-sugar metabolism) in Streptomyces longwoodensis.
